A KEGG organism pathway
Organism: Oceanirhabdus sp. W0125-5 (Prokaryotes > Bacteria > Clostridia > Oceanirhabdus)
Projected from a reference pathway through KEGG orthologs, so not all of it need apply to this organism.
Only part of this genome's gene assignments is listed here.

Reactions:
  CDP-diacylglycerol => Phosphatidylserine. CDP-diacylglycerol + L-Serine <=> CMP + Phosphatidylserine (R01800, EC 2.7.8.8). Catalysed by CDP-diacylglycerol---serine O-phosphatidyltransferase: pssA (OW730_23010).
  1,2-Diacyl-sn-glycerol => Phosphatidate. ATP + 1,2-Diacyl-sn-glycerol <=> ADP + Phosphatidate (R02240, EC 2.7.1.107). Catalysed by diacylglycerol kinase (ATP): OW730_19040.
  Glycerone phosphate => sn-Glycerol 1-phosphate. sn-Glycerol 1-phosphate + NAD+ <=> Glycerone phosphate + NADH + H+ (R05679, EC 1.1.1.261). Catalysed by glycerol-1-phosphate dehydrogenase [NAD(P)+]: OW730_06475.
  Glycerone phosphate => sn-Glycerol 1-phosphate. sn-Glycerol 1-phosphate + NADP+ <=> Glycerone phosphate + NADPH + H+ (R05680, EC 1.1.1.261). Catalysed by glycerol-1-phosphate dehydrogenase [NAD(P)+]: OW730_06475.
  sn-Glycerol 3-phosphate => 1-Acyl-sn-glycerol 3-phosphate. Acyl phosphate + sn-Glycerol 3-phosphate <=> 1-Acyl-sn-glycerol 3-phosphate + Orthophosphate (R12241, EC 2.3.1.275). Catalysed by acyl phosphate:glycerol-3-phosphate acyltransferase: plsY (OW730_13465).
  Ethanolamine <=> Acetaldehyde. Ethanolamine <=> Acetaldehyde + Ammonia (R00749, EC 4.3.1.7). Catalysed by ethanolamine ammonia-lyase small subunit: eutC (OW730_14495); ethanolamine utilization protein EutA: eutA (OW730_14485).
  CDP-diacylglycerol => Phosphatidylglycerophosphate. CDP-diacylglycerol + sn-Glycerol 3-phosphate <=> CMP + Phosphatidylglycerophosphate (R01801, EC 2.7.8.5). Catalysed by CDP-diacylglycerol---glycerol-3-phosphate 3-phosphatidyltransferase: pgsA (OW730_14200).
  Phosphatidylglycerol => Cardiolipin. 2 Phosphatidylglycerol <=> Cardiolipin + Glycerol (R07390, EC 2.7.8.-). Catalysed by cardiolipin synthase A/B: cls (OW730_11105).

Name of this pathway: Glycerophospholipid metabolism - Oceanirhabdus sp. W0125-5
KEGG pathway ocw00564
Class: Metabolism > Lipid metabolism

Modules complete in this genome:
  Phosphatidylethanolamine (PE) biosynthesis, PA => PS => PE (M00093)
